# Arginine and proline metabolism - Ethanoligenens harbinense
KEGG pathway eha00330
Organism: Ethanoligenens harbinense (Prokaryotes > Bacteria > Clostridia > Ethanoligenens)
Derived from the reference map by orthology, which does not show that the pathway is active here.
Class: Metabolism > Amino acid metabolism

Polyamine biosynthesis, arginine => agmatine => putrescine => spermidine (module M00133, complete in this genome):
1) L-Arginine => Agmatine. L-Arginine <=> Agmatine + CO2 (R00566, EC 4.1.1.19). Catalysed by arginine decarboxylase: Ethha_0736.
2) Agmatine => Putrescine. Agmatine + H2O <=> Putrescine + Urea (R01157, EC 3.5.3.11). Catalysed by agmatinase: Ethha_1611.
3) New starting compound: S-Adenosyl-L-methionine => S-Adenosylmethioninamine. S-Adenosyl-L-methionine + H+ <=> S-Adenosylmethioninamine + CO2 (R00178, EC 4.1.1.50). Catalysed by S-adenosylmethionine decarboxylase: Ethha_1613.
4) S-Adenosylmethioninamine + Putrescine => Spermidine. S-Adenosylmethioninamine + Putrescine <=> 5'-Methylthioadenosine + Spermidine (R01920, EC 2.5.1.16). Catalysed by spermidine synthase: Ethha_0735, Ethha_1612.

Proline biosynthesis, glutamate => proline (module M00015, complete in this genome):
1) L-Glutamate => L-Glutamyl 5-phosphate. ATP + L-Glutamate <=> ADP + L-Glutamyl 5-phosphate (R00239, EC 2.7.2.11). Catalysed by glutamate 5-kinase: Ethha_0139.
2) L-Glutamyl 5-phosphate => L-Glutamate 5-semialdehyde. L-Glutamate 5-semialdehyde + Orthophosphate + NADP+ <=> L-Glutamyl 5-phosphate + NADPH + H+ (R03313, EC 1.2.1.41). Catalysed by glutamate-5-semialdehyde dehydrogenase: Ethha_0138.
3) L-Glutamate 5-semialdehyde <=> (S)-1-Pyrroline-5-carboxylate. L-Glutamate 5-semialdehyde <=> (S)-1-Pyrroline-5-carboxylate + H2O (R03314). Non-enzymatic.
4) (S)-1-Pyrroline-5-carboxylate <=> L-Proline. L-Proline + NADP+ <=> (S)-1-Pyrroline-5-carboxylate + NADPH + H+ (R01251, EC 1.5.1.2). Catalysed by pyrroline-5-carboxylate reductase: Ethha_1416.

Further reactions:
* (S)-1-Pyrroline-5-carboxylate <=> L-Proline. L-Proline + NAD+ <=> (S)-1-Pyrroline-5-carboxylate + NADH + H+ (R01248, EC 1.5.1.2). Catalysed by pyrroline-5-carboxylate reductase: Ethha_1416.
* Putrescine => 4-Aminobutyraldehyde. Putrescine + 2-Oxoglutarate <=> 4-Aminobutyraldehyde + L-Glutamate (R01155, EC 2.6.1.82). Catalysed by putrescine aminotransferase: Ethha_0587.
* Agmatine => N1-[(S)-3-amino-3-carboxypropyl]agmatine. N1-[(S)-3-amino-3-carboxypropyl]agmatine + NADP+ + H2O <=> Agmatine + L-Aspartate 4-semialdehyde + NADPH + H+ (R13291, EC 1.5.1.55). Catalysed by carboxyaminopropylagmatine dehydrogenase: Ethha_0734.
* N1-[(S)-3-amino-3-carboxypropyl]agmatine => N1-(3-Aminopropyl)agmatine. N1-[(S)-3-amino-3-carboxypropyl]agmatine <=> N1-(3-Aminopropyl)agmatine + CO2 (R13284, EC 4.1.1.127). Catalysed by carboxyaminopropylagmatine decarboxylase: Ethha_0733.
* L-1-Pyrroline-3-hydroxy-5-carboxylate => Hydroxyproline. Hydroxyproline + NAD+ <=> L-1-Pyrroline-3-hydroxy-5-carboxylate + NADH + H+ (R03291, EC 1.5.1.2). Catalysed by pyrroline-5-carboxylate reductase: Ethha_1416.
* L-1-Pyrroline-3-hydroxy-5-carboxylate => Hydroxyproline. Hydroxyproline + NADP+ <=> L-1-Pyrroline-3-hydroxy-5-carboxylate + NADPH + H+ (R03293, EC 1.5.1.2). Catalysed by pyrroline-5-carboxylate reductase: Ethha_1416.

Modules complete in this genome:
* Polyamine biosynthesis, arginine => agmatine => putrescine => spermidine (M00133)
* Proline biosynthesis, glutamate => proline (M00015)
